Gluconeogenesis in Corynebacterium spheniscorum

Class: Carbohydrate biosynthesis. Proteins placed by automatic annotation (unreviewed entries).

Member: phosphoenolpyruvate carboxykinase (GTP) (EC 4.1.1.32). Genes: pckG (SAMN05660282_01998, A0A1I2URV6)
  oxaloacetate + GTP = phosphoenolpyruvate + GDP + CO2 [RHEA:10388]
Member: fructose-bisphosphatase (EC 3.1.3.11). Genes: SAMN05660282_00944 (A0A1I2RXB1)
  beta-D-fructose 1,6-bisphosphate + H2O = beta-D-fructose 6-phosphate + phosphate [RHEA:11064]
Member: glucose-6-phosphate isomerase (EC 5.3.1.9). Genes: pgi (SAMN05660282_02044, A0A1I2V2L8)
  alpha-D-glucose 6-phosphate = beta-D-fructose 6-phosphate [RHEA:11816]
Member: triose-phosphate isomerase (EC 5.3.1.1). Genes: tpiA (SAMN05660282_01563, A0A1I2TNT4)
  D-glyceraldehyde 3-phosphate = dihydroxyacetone phosphate [RHEA:18585]
Member: pyruvate carboxylase (EC 6.4.1.1). Genes: SAMN05660282_00205 (A0A1I2PTJ7)
  hydrogencarbonate + pyruvate + ATP = oxaloacetate + ADP + phosphate + H(+) [RHEA:20844]
